Organism: Aquila chrysaetos chrysaetos. Proteins placed by automatic annotation (unreviewed entries).

Sub-pathway: D-ribose 5-phosphate from D-ribulose 5-phosphate (non-oxidative stage)
Step 1 of 1: ribose-5-phosphate isomerase (EC 5.3.1.6). Genes: RPIA (A0A663DJQ5)
  aldehydo-D-ribose 5-phosphate = D-ribulose 5-phosphate [RHEA:14657]

Sub-pathway: D-glyceraldehyde 3-phosphate and beta-D-fructose 6-phosphate from D-ribose 5-phosphate and D-xylulose 5-phosphate (non-oxidative stage)
Step 2 of 3: transaldolase (EC 2.2.1.2). Genes: TALDO1 (A0A663F6T5)
  D-sedoheptulose 7-phosphate + D-glyceraldehyde 3-phosphate = D-erythrose 4-phosphate + beta-D-fructose 6-phosphate [RHEA:17053]

Sub-pathway: D-ribulose 5-phosphate from D-glucose 6-phosphate (oxidative stage)
Step 2 of 3: 6-phosphogluconolactonase (EC 3.1.1.31). Genes: PGLS (A0A663E8G1)
  6-phospho-D-glucono-1,5-lactone + H2O = 6-phospho-D-gluconate + H(+) [RHEA:12556]
Step 2 of 3: 6-phosphogluconolactonase (EC 3.1.1.31); glucose-6-phosphate dehydrogenase (NADP(+)) (EC 1.1.1.49); glucose-6-phosphate dehydrogenase [NAD(P)(+)] (EC 1.1.1.363); glucose 1-dehydrogenase [NAD(P)(+)] (EC 1.1.1.47). Genes: H6PD (A0A663F537)
  6-phospho-D-glucono-1,5-lactone + H2O = 6-phospho-D-gluconate + H(+) [RHEA:12556]
  D-glucose 6-phosphate + NADP(+) = 6-phospho-D-glucono-1,5-lactone + NADPH + H(+) [RHEA:15841]
  D-glucose 6-phosphate + NAD(+) = 6-phospho-D-glucono-1,5-lactone + NADH + H(+) [RHEA:38215]
  2-deoxy-D-glucose 6-phosphate + NAD(+) = 2-deoxy-6-phospho-D-glucono-1,5-lactone + NADH + H(+) [RHEA:62064]
  D-galactose 6-phosphate + NADP(+) = 6-phospho-D-galactono-1,5-lactone + NADPH + H(+) [RHEA:62072]
  D-glucose 6-sulfate + NADP(+) = 6-sulfo-D-glucono-1,5-lactone + NADPH + H(+) [RHEA:62080]
  D-glucosamine 6-phosphate + NADP(+) = 2-amino-2-deoxy-6-phospho-D-glucono-1,5-lactone + NADPH + 2 H(+) [RHEA:62088]
  2-deoxy-D-glucose 6-phosphate + NADP(+) = 2-deoxy-6-phospho-D-glucono-1,5-lactone + NADPH + H(+) [RHEA:62068]
  D-galactose 6-phosphate + NAD(+) = 6-phospho-D-galactono-1,5-lactone + NADH + H(+) [RHEA:62076]
  D-glucose + NAD(+) = D-glucono-1,5-lactone + NADH + H(+) [RHEA:14293]
  D-glucose + NADP(+) = D-glucono-1,5-lactone + NADPH + H(+) [RHEA:14405]
Step 3 of 3: phosphogluconate dehydrogenase (NADP(+)-dependent, decarboxylating) (EC 1.1.1.44). Genes: PGD (A0A663F6U1)
  6-phospho-D-gluconate + NADP(+) = D-ribulose 5-phosphate + CO2 + NADPH [RHEA:10116]

Not placed at a step:
Other members. Genes: RPIA (A0A663DJR3)

Pathway: pentose phosphate pathway (carbohydrate degradation) in Aquila chrysaetos chrysaetos.
